Organism: Helianthus annuus
Source: MapMan bin assignment (PLAZA 5.0)

Genes assigned to this bin (1):
- HanXRQChr12g0363541

MapMan bin: Photosynthesis > photophosphorylation > chlororespiration > NADH dehydrogenase-like (NDH) complex > subcomplex A > component NdhL
Identifier: 1.1.8.1.2.5
Parent bin: Photosynthesis > photophosphorylation > chlororespiration > NADH dehydrogenase-like (NDH) complex > subcomplex A
